Dimethylallyl diphosphate biosynthesis in Caulobacter vibrioides NA1000

Class: Isoprenoid biosynthesis. Proteins placed by automatic annotation (unreviewed entries).

Sub-pathway: dimethylallyl diphosphate from (2E)-4-hydroxy-3-methylbutenyl diphosphate
Step 1 of 1: 4-hydroxy-3-methylbut-2-enyl diphosphate reductase (EC 1.17.7.4). Genes: ispH (CCNA_03471, A0A0H3CCC9)
  isopentenyl diphosphate + 2 oxidized [2Fe-2S]-[ferredoxin] + H2O = (2E)-4-hydroxy-3-methylbut-2-enyl diphosphate + 2 reduced [2Fe-2S]-[ferredoxin] + 2 H(+) [RHEA:24488]
  dimethylallyl diphosphate + 2 oxidized [2Fe-2S]-[ferredoxin] + H2O = (2E)-4-hydroxy-3-methylbut-2-enyl diphosphate + 2 reduced [2Fe-2S]-[ferredoxin] + 2 H(+) [RHEA:24825]
